Protoheme biosynthesis in Pseudorhodobacter antarcticus

Class: Porphyrin-containing compound metabolism. Proteins placed by automatic annotation (unreviewed entries).

Sub-pathway: protoheme from protoporphyrin-IX
Step 1 of 1: protoporphyrin ferrochelatase (EC 4.98.1.1); coproporphyrin ferrochelatase (EC 4.99.1.9). Genes: hemH (SAMN05216227_100446, A0A1H8C3Z7)
  heme b + 2 H(+) = protoporphyrin IX + Fe(2+) [RHEA:22584]
  Fe-coproporphyrin III + 2 H(+) = coproporphyrin III + Fe(2+) [RHEA:49572]
